A KEGG organism pathway
Organism: Terrisporobacter mayombei (Prokaryotes > Bacteria > Clostridia > Terrisporobacter)
Projected from a reference pathway through KEGG orthologs, so not all of it need apply to this organism.

[Interactions and regulation (reference wiring, genes placed by orthology)]
* dltD binds TEMA_11010 [dltB].
* dltC binds D-Alanine.

[Genes]
* TEMA_00410: hypothetical protein [K01448; EC 3.5.1.28]
* TEMA_01960: hypothetical protein [K01448; EC 3.5.1.28]
* TEMA_06600: hypothetical protein [K01448; EC 3.5.1.28]
* TEMA_08820: hypothetical protein [K01448; EC 3.5.1.28]
* TEMA_12370: hypothetical protein [K01448; EC 3.5.1.28]
* TEMA_25680: hypothetical protein [K01448; EC 3.5.1.28]
* TEMA_31010: hypothetical protein [K01448; EC 3.5.1.28]
* mdtB (TEMA_27060): Multidrug resistance protein MdtB [K18138]
* dltA (TEMA_11020): D-alanine--D-alanyl carrier protein ligase [K03367; EC 6.1.1.13]
* TEMA_11010: hypothetical protein [K03739]
* dltC (TEMA_11000): D-alanyl carrier protein [K14188; EC 6.1.1.13]
* dltD (TEMA_11030): Protein DltD [K03740]

The pathway described above: Cationic antimicrobial peptide (CAMP) resistance - Terrisporobacter mayombei
KEGG pathway tmy01503
Class: Human Diseases > Drug resistance: antimicrobial

Cationic antimicrobial peptides (CAMPs) play an important role in host defense against microbial infection and are key components of the innate immune response. These are found among all classes of life ranging from prokaryotes to humans. In addition to the natural peptides, thousands of synthetic variants have been produced. CAMPs weaken the integrity of the bacterial inner and outer membranes and subsequently kill bacterial cells. On the other hand, bacteria have developed a number of mechanisms against CAMPs. These resistance mechanisms include decreased affinity to CAMPs by substitution of anionic cell surface constituents with cationic molecules; biosynthesis and crosslinking of cell envelope components; external trapping mechanisms that bind or neutralize the CAMPs by direct secretion of proteins, or the release of CAMPs binding molecules from the host cell surface; membrane efflux pumps; and production of peptidases.
